# Methane metabolism - Halomonas piscis
KEGG pathway hpis00680
Organism: Halomonas piscis (Prokaryotes > Bacteria > other Gammaproteobacteria > Halomonas)
Genes are placed on KEGG's reference pathway by orthology. The organism may not use every step.
Class: Metabolism > Energy metabolism

## Serine biosynthesis, glycerate-3P => serine (module M00020, complete in this genome)
Step 1: 3-Phospho-D-glycerate => 3-Phosphonooxypyruvate. 3-Phospho-D-glycerate + NAD+ <=> 3-Phosphonooxypyruvate + NADH + H+ (R01513, EC 1.1.1.95). Catalysed by D-3-phosphoglycerate dehydrogenase / 2-oxoglutarate reductase: serA (P1P91_01905).
Step 2: 3-Phosphonooxypyruvate => O-Phospho-L-serine. O-Phospho-L-serine + 2-Oxoglutarate <=> 3-Phosphonooxypyruvate + L-Glutamate (R04173, EC 2.6.1.52). Catalysed by phosphoserine aminotransferase: serC (P1P91_08865).
Step 3: O-Phospho-L-serine => L-Serine. O-Phospho-L-serine + H2O <=> L-Serine + Orthophosphate (R00582, EC 3.1.3.3). Catalysed by phosphoserine phosphatase: serB (P1P91_06545).

## Formaldehyde assimilation, serine pathway (module M00346, partly present)
Step 1: Glycine => L-Serine. 5,10-Methylenetetrahydrofolate + Glycine + H2O <=> Tetrahydrofolate + L-Serine (R00945, EC 2.1.2.1). Catalysed by glycine hydroxymethyltransferase: P1P91_05685.
Step 2: L-Serine => Hydroxypyruvate. Reaction R00588. No gene is listed for this step.
Step 3: Hydroxypyruvate => D-Glycerate. D-Glycerate + NAD+ <=> Hydroxypyruvate + NADH + H+ (R01388, EC 1.1.1.29). Catalysed by glycerate dehydrogenase: P1P91_08530.
Step 4: D-Glycerate => 2-Phospho-D-glycerate. Reaction R08572. No gene is listed for this step.
Step 5: 2-Phospho-D-glycerate <=> Phosphoenolpyruvate. 2-Phospho-D-glycerate <=> Phosphoenolpyruvate + H2O (R00658, EC 4.2.1.11). Catalysed by enolase 1/2/3: eno (P1P91_11750).
Step 6: Phosphoenolpyruvate => Oxaloacetate. Orthophosphate + Oxaloacetate <=> H2O + Phosphoenolpyruvate + CO2 (R00345, EC 4.1.1.31). Catalysed by phosphoenolpyruvate carboxylase: ppc (P1P91_07490).
Step 7: Oxaloacetate => (S)-Malate. (S)-Malate + NAD+ <=> Oxaloacetate + NADH + H+ (R00342, EC 1.1.1.37). Catalysed by malate dehydrogenase: P1P91_06210.
Step 8: (S)-Malate => L-Malyl-CoA. Reaction R01256. No gene is listed for this step.
Step 9: L-Malyl-CoA => Glyoxylate. Reaction R00473. No gene is listed for this step.
Step 10: Glyoxylate => Glycine. Reaction R00588. No gene is listed for this step.

## Formaldehyde assimilation, ribulose monophosphate pathway (module M00345, partly present)
Step 1: D-Ribulose 5-phosphate + Formaldehyde => D-arabino-Hex-3-ulose 6-phosphate. Reaction R05338. No gene is listed for this step.
Step 2: D-arabino-Hex-3-ulose 6-phosphate => D-Fructose 6-phosphate. Reaction R05339. No gene is listed for this step.
Step 3: D-Fructose 6-phosphate => D-Fructose 1,6-bisphosphate. ATP + D-Fructose 6-phosphate <=> ADP + D-Fructose 1,6-bisphosphate (R00756, EC 2.7.1.11). Catalysed by ATP-dependent phosphofructokinase / diphosphate-dependent phosphofructokinase: P1P91_08965.
Step 4: D-Fructose 1,6-bisphosphate <=> D-Glyceraldehyde 3-phosphate. D-Fructose 1,6-bisphosphate <=> Glycerone phosphate + D-Glyceraldehyde 3-phosphate (R01068, EC 4.1.2.13). Catalysed by fructose-bisphosphate aldolase, class II: fba (P1P91_14640).

## Further reactions
Acetyl phosphate <=> Acetyl-CoA. Acetyl-CoA + Orthophosphate <=> CoA + Acetyl phosphate (R00230, EC 2.3.1.8). Catalysed by phosphate acetyltransferase: pta (P1P91_13930).
Acetate <=> Acetyl-CoA. ATP + Acetate + CoA <=> AMP + Diphosphate + Acetyl-CoA (R00235, EC 6.2.1.1). Catalysed by acetyl-CoA synthetase: acs (P1P91_12555).
(2R)-3-Sulfolactate => 3-Sulfopyruvate. (2R)-3-Sulfolactate + NAD+ <=> 3-Sulfopyruvate + NADH + H+ (R07136, EC 1.1.1.37). Catalysed by malate dehydrogenase: P1P91_06210.
L-Serine => 5,10-Methylenetetrahydromethanopterin. L-Serine + 5,6,7,8-Tetrahydromethanopterin <=> 5,10-Methylenetetrahydromethanopterin + Glycine + H2O (R09099, EC 2.1.2.1). Catalysed by glycine hydroxymethyltransferase: P1P91_05685.
2-Phospho-D-glycerate <=> 3-Phospho-D-glycerate (R01518, EC 5.4.2.12). Catalysed by 2,3-bisphosphoglycerate-independent phosphoglycerate mutase: gpmI (P1P91_14720).
Formate => CO2. Formate + NAD+ <=> H+ + CO2 + NADH (R00519, EC 1.17.1.9). Catalysed by formate dehydrogenase major subunit: fdnG (P1P91_13450), fdhF (P1P91_04995); formate dehydrogenase iron-sulfur subunit: fdxH (P1P91_13445), P1P91_05000; formate dehydrogenase subunit delta: P1P91_04985; formate dehydrogenase subunit gamma: P1P91_13440, P1P91_05005.
Pyruvate => Phosphoenolpyruvate. ATP + Pyruvate + H2O <=> AMP + Phosphoenolpyruvate + Orthophosphate (R00199, EC 2.7.9.2). Catalysed by pyruvate, water dikinase: ppsA (P1P91_07735).
S-(Hydroxymethyl)glutathione => S-Formylglutathione. S-(Hydroxymethyl)glutathione + NAD+ <=> S-Formylglutathione + NADH + H+ (R06983, EC 1.1.1.284). Catalysed by S-(hydroxymethyl)glutathione dehydrogenase / alcohol dehydrogenase: P1P91_04330.
S-Formylglutathione => Formate. S-Formylglutathione + H2O <=> Formate + Glutathione (R00527, EC 3.1.2.12). Catalysed by S-formylglutathione hydrolase: fghA (P1P91_04335).
Dimethylamine => Methylamine. Dimethylamine + H2O + Electron-transferring flavoprotein <=> Methylamine + Formaldehyde + Reduced electron-transferring flavoprotein (R01588, EC 1.5.8.1). Catalysed by dimethylamine/trimethylamine dehydrogenase: P1P91_05060.
Trimethylamine => Dimethylamine. Trimethylamine + H2O + Electron-transferring flavoprotein <=> Dimethylamine + Formaldehyde + Reduced electron-transferring flavoprotein (R02511, EC 1.5.8.2). Catalysed by dimethylamine/trimethylamine dehydrogenase: P1P91_05060.
Trimethylamine N-oxide => Trimethylamine. Trimethylamine + 2 Ferricytochrome c + H2O <=> Trimethylamine N-oxide + 2 Ferrocytochrome c + 2 H+ (R02560, EC 1.7.2.3). Catalysed by trimethylamine-N-oxide reductase (cytochrome c): torA (P1P91_03340); trimethylamine-N-oxide reductase (cytochrome c): torA (P1P91_14055), P1P91_03815.

## Other genes on the map
torC (P1P91_03335): pentaheme c-type cytochrome TorC [K03532]
P1P91_03820: NapC/NirT family cytochrome c [K03532]
P1P91_14050: molecular chaperone TorD family protein [K03533]
torD (P1P91_03345): molecular chaperone TorD [K03533]

## Modules complete in this genome
Serine biosynthesis, glycerate-3P => serine (M00020)
